Organism: Clavispora lusitaniae ATCC 42720. Proteins placed by automatic annotation (unreviewed entries).

Sub-pathway: L-alanine and anthranilate from L-kynurenine
Step 1 of 1: kynureninase (EC 3.7.1.3). Genes: BNA5 (CLUG_03898, C4Y6W4)
  3-hydroxy-L-kynurenine + H2O = 3-hydroxyanthranilate + L-alanine + H(+) [RHEA:25143]
  L-kynurenine + H2O = anthranilate + L-alanine + H(+) [RHEA:16813]

Pathway: L-kynurenine degradation (amino-acid degradation) in Clavispora lusitaniae ATCC 42720.
